MapMan bin: Protein biosynthesis > ribosome biogenesis > rRNA biosynthesis > post-transcriptional rRNA modification > methylation > C/D small nucleolar ribonucleoprotein (snoRNP) rRNA methylation complex > component Snu13
Species: Triticum turgidum
Database: MapMan bin assignment (PLAZA 5.0)
Identifier: 17.1.1.2.1.5.4
Parent bin: Protein biosynthesis > ribosome biogenesis > rRNA biosynthesis > post-transcriptional rRNA modification > methylation > C/D small nucleolar ribonucleoprotein (snoRNP) rRNA methylation complex

Genes assigned to this bin (2):
- TRITD4Bv1G138540
- TRITD4Av1G030910
